A KEGG organism pathway
Organism: Spiroplasma sp. NBRC 100390 (Prokaryotes > Bacteria > Mycoplasmatota > Spiroplasma)
The steps and any description are KEGG's general ones. This genome's genes are matched to them by orthology.

[Reactions]
* Glycerone phosphate => D-Glyceraldehyde 3-phosphate. D-Glyceraldehyde 3-phosphate <=> Glycerone phosphate (R01015, EC 5.3.1.1). Catalysed by triosephosphate isomerase (TIM): tpiA (S100390_v1c01330).
* scyllo-Inositol <=> 2,4,6/3,5-Pentahydroxycyclohexanone. scyllo-Inositol + NADP+ <=> 2,4,6/3,5-Pentahydroxycyclohexanone + NADPH + H+ (R09954, EC 1.1.1.-). Catalysed by scyllo-inositol 2-dehydrogenase (NADP+): S100390_v1c08120, S100390_v1c00750.

The pathway described above: Inositol phosphate metabolism - Spiroplasma sp. NBRC 100390
KEGG pathway sprn00562
Class: Metabolism > Carbohydrate metabolism
